A KEGG organism pathway
Organism: Tigriopus californicus (tidepool copepod) (Eukaryotes > Animals > other Arthropods > Crustaceans)
Projected from a reference pathway through KEGG orthologs, so not all of it need apply to this organism.
Only part of this genome's gene assignments is listed here.

Interactions and regulation (reference wiring, genes placed by orthology)
Key: -> activation, -| inhibition, => induced expression, =| repressed expression, --- binding, -+- dissociation, ..> indirect effect, -/- lost interaction, ... state change.
131882952 [BMP4] -> sax/131892225 [BMPR1B]
sax/131892225 [BMPR1B] -> Mad (phosphorylation)
sax/131892225 [BMPR1B] --- 131888588 [BMPR2]/131880552 [ACVR2A]; 131888651 [NEO1]
sog -| 131882952 [BMP4]/131888181 [BMP7]
131882952 [BMP4]/131888181 [BMP7] -> 131888588 [BMPR2]
rl/131877734 [ERK] -| Mad; Smox
MAN1 -| Mad; Smox
131885342 [TGFBR1]/131890757 [TGFBR1] -> Smox (phosphorylation)
131877435 [SMAD6] -| Smox; Mad
131877435 [SMAD6] --- Smurf
Smurf -| 131885342 [TGFBR1]/131890757 [TGFBR1]
Sara -+- Smox
Smox -> the complex of 131885455 [E2F4_5] + 131884510 [RBL1]
the complex of 131880888 [SKP1] + Cul1 + 131889053 [RBX1] -| Smox
131882104 [SKI] --- HDAC1
sax -> Smox (phosphorylation)
Pp2A-29B -> 131880702 [RPS6KB] (dephosphorylation)

Genes
131880888: S-phase kinase-associated protein 1 [K03094]
Cul1 (131880516): cullin-1-like [K03347]
Pp2A-29B (131889543): serine/threonine-protein phosphatase 2A regulatory subunit A [K03456]
131889053: RING-box protein 1A [K03868; EC 2.3.2.32]
131877734: mitogen-activated protein kinase 1-like [K04371; EC 2.7.11.24]
rl (131886420): mitogen-activated protein kinase 1-like isoform X1 [K04371; EC 2.7.11.24]
nej (131877348): E1A/CREB-binding protein [K04498; EC 2.3.1.48]
sog (131882725): chordin [K04657]
131882952: bone morphogenetic protein 4 [K04662]
131880552: activin receptor type-2A [K04670; EC 2.7.11.30]
131888588: bone morphogenetic protein receptor type-2 [K04671; EC 2.7.11.30]
131885342: TGF-beta receptor type-1-like [K04674; EC 2.7.11.30]
131890757: TGF-beta receptor type-1-like [K04674; EC 2.7.11.30]
sax (131885215): activin receptor type-1 [K04675; EC 2.7.11.30]
Mad (131877950): mothers against decapentaplegic homolog 1 [K04676]
131877435: mothers against decapentaplegic homolog 6 [K04677]
Smurf (131887677): E3 ubiquitin-protein ligase SMURF2-like [K04678; EC 2.3.2.26]
Sara (131893425): MAD, mothers against decapentaplegic interacting protein [K04679]
131884510: retinoblastoma-like protein 1 [K04681]
131885455: transcription factor E2F4/5 [K04682]
131880702: ribosomal protein S6 kinase beta-2-like [K04688; EC 2.7.11.1]
HDAC1 (131884490): histone deacetylase 1/2 [K06067; EC 3.5.1.98]
131888651: neogenin [K06766]
131892225: bone morphogenetic protein receptor type-1B [K13578; EC 2.7.11.30]
131888181: bone morphogenetic protein 7 [K16621]
MAN1 (131888072): inner nuclear membrane protein Man1 [K19410]
Smox (131887911): mothers against decapentaplegic homolog 3 [K23605]
131882104: Ski oncogene [K26503]

This pathway is TGF-beta signaling pathway - Tigriopus californicus (tidepool copepod).
KEGG pathway tcf04350
Class: Environmental Information Processing > Signal transduction
